Pathway: Mismatch repair - Cloacibacillus porcorum
KEGG pathway cpor03430
Organism: Cloacibacillus porcorum (Prokaryotes > Bacteria > Synergistota > Cloacibacillus)
Projected from a reference pathway through KEGG orthologs, so not all of it need apply to this organism.
Class: Genetic Information Processing > Replication and repair

[Genes]
- BED41_09635: DNA mismatch repair protein MutS [K03555]
- BED41_10065: hypothetical protein [K07456]
- BED41_09630: hypothetical protein [K03572]
- BED41_10885: ATP-dependent DNA helicase PcrA [K03657; EC 5.6.2.4]
- BED41_09680: exodeoxyribonuclease VII large subunit [K03601; EC 3.1.11.6]
- BED41_07765: exodeoxyribonuclease VII small subunit [K03602; EC 3.1.11.6]
- BED41_05890: hypothetical protein [K07462; EC 3.1.-.-]
- BED41_12710: single-stranded DNA-binding protein [K03111]
- BED41_06585: DNA polymerase III subunit alpha [K02337; EC 2.7.7.7]
- BED41_00010: DNA polymerase III subunit beta [K02338; EC 2.7.7.7]
- BED41_06580: DNA polymerase III, subunit gamma and tau [K02343; EC 2.7.7.7]
- BED41_09535: hypothetical protein [K02341; EC 2.7.7.7]
- BED41_15185: hypothetical protein [K02342; EC 2.7.7.7]
- BED41_06840: DNA ligase (NAD(+)) LigA [K01972; EC 6.5.1.2]
